Isoprenoid biosynthesis: orthologous groups in bacteria and archaea

Protein families (COGs) that take part:

- GlpA (COG0578): Glycerol-3-phosphate dehydrogenase; EC 1.1.5.3. Reaction: a quinone + sn-glycerol 3-phosphate = dihydroxyacetone phosphate + a quinol. Category: Lipid transport and metabolism. Found in 1314 of 2296 genomes (most in Gammaproteobacteria 233, Alphaproteobacteria 225, Actinomycetota 217, Bacilli 120). PDB 2RGH
- GpsA (COG0240): Glycerol-3-phosphate dehydrogenase; EC 1.1.1.94. Reaction: (1) sn-glycerol 3-phosphate + NAD(+) = dihydroxyacetone phosphate + NADH + H(+). (2) sn-glycerol 3-phosphate + NADP(+) = dihydroxyacetone phosphate + NADPH + H(+). Category: Lipid transport and metabolism. Found in 1948 of 2296 genomes (most in Gammaproteobacteria 318, Alphaproteobacteria 293, Actinomycetota 235, Bacteroidota 186). PDB 1EVY
- DAK1 (COG2376): Dihydroxyacetone kinase; EC 2.7.1.29;EC 2.7.1.121. Reaction: dihydroxyacetone + ATP = dihydroxyacetone phosphate + ADP + H(+); dihydroxyacetone + phosphoenolpyruvate = dihydroxyacetone phosphate + pyruvate. Category: Lipid transport and metabolism. Found in 618 of 2296 genomes (most in Actinomycetota 160, Alphaproteobacteria 96, Gammaproteobacteria 91, Bacilli 70). PDB 1UN8
- GldA (COG0371): Glycerol dehydrogenase; EC 1.1.1.6. Reaction: glycerol + NAD(+) = dihydroxyacetone + NADH + H(+). Category: Lipid transport and metabolism. Found in 714 of 2296 genomes (most in Euryarchaeota 102, Bacilli 88, Clostridia 84, Cyanobacteriota 74). PMID:20688982. PDB 3S99
- PksG (COG3425): 3-hydroxy-3-methylglutaryl CoA synthase; EC 2.3.3.10. Reaction: acetoacetyl-CoA + acetyl-CoA + H2O = (3S)-3-hydroxy-3-methylglutaryl-CoA + CoA + H(+). Category: Lipid transport and metabolism. Found in 441 of 2296 genomes (most in Euryarchaeota 101, Bacilli 67, Actinomycetota 40, Gammaproteobacteria 34). PDB 1TVZ
- HMG1 (COG1257): Hydroxymethylglutaryl-CoA reductase; EC 1.1.1.34. Reaction: (R)-mevalonate + 2 NADP(+) + CoA = (3S)-3-hydroxy-3-methylglutaryl-CoA + 2 NADPH + 2 H(+). Category: Lipid transport and metabolism. Found in 561 of 2296 genomes (most in Bacteroidota 103, Euryarchaeota 100, Bacilli 63, Gammaproteobacteria 58). PDB 1DQ8
- ERG12 (COG1577): Mevalonate kinase; EC 2.7.1.36. Reaction: (R)-mevalonate + ATP = (R)-5-phosphomevalonate + ADP + H(+). Category: Lipid transport and metabolism. Found in 475 of 2296 genomes (most in Bacteroidota 109, Euryarchaeota 101, Bacilli 67, Crenarchaeota 29)
- ERG8 (COG3890): Phosphomevalonate kinase; EC 2.7.4.2. Reaction: (R)-5-phosphomevalonate + ATP = (R)-5-diphosphomevalonate + ADP. Category: Lipid transport and metabolism. Found in 13 of 2296 genomes (most in Crenarchaeota 8, Spirochaetota 4, Other_Archaea 1). PDB 4HAC
- MVD1 (COG3407): Mevalonate pyrophosphate decarboxylase; EC 4.1.1.33. Reaction: (R)-5-diphosphomevalonate + ATP = isopentenyl diphosphate + ADP + CO2 + phosphate. Category: Lipid transport and metabolism. Found in 356 of 2296 genomes (most in Bacteroidota 96, Bacilli 67, Euryarchaeota 58, Gammaproteobacteria 27). PDB 1FI4
- Idi (COG1443): Isopentenyldiphosphate isomerase; EC 5.3.3.2. Reaction: isopentenyl diphosphate = dimethylallyl diphosphate. Category: Lipid transport and metabolism. Found in 920 of 2296 genomes (most in Actinomycetota 157, Bacteroidota 153, Gammaproteobacteria 132, Alphaproteobacteria 113). PDB 1NFS
- LldD (COG1304): Isopentenyl-diphosphate delta-isomerase; EC 5.3.3.2. Reaction: isopentenyl diphosphate = dimethylallyl diphosphate. Category: Lipid transport and metabolism. Found in 1328 of 2296 genomes (most in Alphaproteobacteria 224, Actinomycetota 171, Gammaproteobacteria 162, Bacilli 123). PDB 6AI7
- Dxr (COG0743): 1-deoxy-D-xylulose 5-phosphate reductoisomerase; EC 1.1.1.267. Reaction: 2-C-methyl-D-erythritol 4-phosphate + NADP(+) = 1-deoxy-D-xylulose 5-phosphate + NADPH + H(+). Category: Lipid transport and metabolism. Found in 1706 of 2296 genomes (most in Gammaproteobacteria 294, Alphaproteobacteria 254, Actinomycetota 239, Betaproteobacteria 161). PDB 1JVS
- IspA (COG0142): Geranylgeranyl pyrophosphate synthase; EC 2.5.1.10. Reaction: isopentenyl diphosphate + (2E)-geranyl diphosphate = (2E,6E)-farnesyl diphosphate + diphosphate. Category: Lipid transport and metabolism. Found in 2196 of 2296 genomes (most in Gammaproteobacteria 325, Alphaproteobacteria 294, Actinomycetota 253, Bacteroidota 189). PDB 2AZJ
- IspD (COG1211): 2-C-methyl-D-erythritol 4-phosphate cytidylyltransferase; EC 2.7.7.60. Reaction: 2-C-methyl-D-erythritol 4-phosphate + CTP + H(+) = 4-CDP-2-C-methyl-D-erythritol + diphosphate. Category: Lipid transport and metabolism. Found in 1766 of 2296 genomes (most in Gammaproteobacteria 298, Alphaproteobacteria 277, Actinomycetota 236, Betaproteobacteria 158). PDB 1H3M
- IspE (COG1947): 4-diphosphocytidyl-2-C-methyl-D-erythritol 2-phosphate synthase; EC 2.7.1.148. Reaction: 4-CDP-2-C-methyl-D-erythritol + ATP = 4-CDP-2-C-methyl-D-erythritol 2-phosphate + ADP + H(+). Category: Lipid transport and metabolism. Found in 1797 of 2296 genomes (most in Gammaproteobacteria 296, Alphaproteobacteria 283, Actinomycetota 243, Betaproteobacteria 159). PDB 1OJ4
- IspF (COG0245): 2-C-methyl-D-erythritol 2,4-cyclodiphosphate synthase; EC 4.6.1.12. Reaction: 4-CDP-2-C-methyl-D-erythritol 2-phosphate = 2-C-methyl-D-erythritol 2,4-cyclic diphosphate + CMP. Category: Lipid transport and metabolism. Found in 1741 of 2296 genomes (most in Gammaproteobacteria 296, Alphaproteobacteria 271, Actinomycetota 237, Betaproteobacteria 161). PDB 1GX1
- IspG (COG0821): 4-hydroxy-3-methylbut-2-enyl diphosphate synthase IspG/GcpE; EC 1.17.7.1;EC 1.17.7.3. Reaction: (2E)-4-hydroxy-3-methylbut-2-enyl diphosphate + 2 oxidized [2Fe-2S]-[ferredoxin] + H2O = 2-C-methyl-D-erythritol 2,4-cyclic diphosphate + 2 reduced [2Fe-2S]-[ferredoxin] + H(+); (2E)-4-hydroxy-3-methylbut-2-enyl diphosphate + oxidized [flavodoxin] + H2O + 2 H(+) = 2-C-methyl-D-erythritol 2,4-cyclic diphosphate + reduced [flavodoxin]. Category: Lipid transport and metabolism. Found in 1743 of 2296 genomes (most in Gammaproteobacteria 292, Alphaproteobacteria 283, Actinomycetota 239, Betaproteobacteria 159). PDB 2Y0F
- IspH (COG0761): 4-Hydroxy-3-methylbut-2-enyl diphosphate reductase IspH; EC 1.17.7.4. Reaction: (1) isopentenyl diphosphate + 2 oxidized [2Fe-2S]-[ferredoxin] + H2O = (2E)-4-hydroxy-3-methylbut-2-enyl diphosphate + 2 reduced [2Fe-2S]-[ferredoxin] + 2 H(+). (2) dimethylallyl diphosphate + 2 oxidized [2Fe-2S]-[ferredoxin] + H2O = (2E)-4-hydroxy-3-methylbut-2-enyl diphosphate + 2 reduced [2Fe-2S]-[ferredoxin] + 2 H(+). Category: Lipid transport and metabolism. Found in 1754 of 2296 genomes (most in Gammaproteobacteria 296, Alphaproteobacteria 285, Actinomycetota 240, Betaproteobacteria 160). PDB 3DNF
